Heme O biosynthesis in Pseudomonas helleri

Class: Porphyrin-containing compound metabolism. Proteins placed by automatic annotation (unreviewed entries).

Sub-pathway: heme O from protoheme
Step 1 of 1: heme o synthase (EC 2.5.1.141). Genes: cyoE (GHO30_17315, A0A0J6J3V3)
  heme b + (2E,6E)-farnesyl diphosphate + H2O = Fe(II)-heme o + diphosphate [RHEA:28070]
